Novobiocin biosynthesis - Anoxybacillus dikiliensis
KEGG pathway anox00401
Organism: Anoxybacillus dikiliensis (Prokaryotes > Bacteria > Bacilli > Anoxybacillus)
Derived from the reference map by orthology, which does not show that the pathway is active here.
Only part of this genome's gene assignments is listed here.
Class: Metabolism > Biosynthesis of other secondary metabolites

## Reactions
  L-Tyrosine <=> 3-(4-Hydroxyphenyl)pyruvate. L-Tyrosine + 2-Oxoglutarate <=> 3-(4-Hydroxyphenyl)pyruvate + L-Glutamate (R00734, EC 2.6.1.9). Catalysed by histidinol-phosphate aminotransferase: hisC (ACPF7I_08690).
